Multi-process regulation > UPR (Unfolded Protein Response) signalling > IRE1-bZIP60 pathway > bifunctional protein kinase and ribonuclease (IRE1)
Setaria italica, MapMan bin assignment (PLAZA 5.0)

Identifier: 27.11.1.1
Parent bin: Multi-process regulation > UPR (Unfolded Protein Response) signalling > IRE1-bZIP60 pathway

Genes assigned to this bin (1):
- Seita.2G310300
